Organism: Glycine max
Source: MapMan bin assignment (PLAZA 5.0)

Genes assigned to this bin (1):
- LOC100777895 (uncharacterized LOC100777895)

MapMan bin: Photosynthesis > photophosphorylation > photosystem II > assembly > assembly factor (LPA2)
Identifier: 1.1.1.3.2
Parent bin: Photosynthesis > photophosphorylation > photosystem II > assembly
